Cell cycle organisation > mitosis and meiosis > meiotic recombination > meiotic crossover > class II interference-insensitive crossover pathway > MUS81-independent pathway > crosslink repair helicase (HRQ1)
Lolium perenne, MapMan bin assignment (PLAZA 5.0)

Identifier: 13.3.5.5.2.2.3
Parent bin: Cell cycle organisation > mitosis and meiosis > meiotic recombination > meiotic crossover > class II interference-insensitive crossover pathway > MUS81-independent pathway

Genes assigned to this bin (3):
- V3.Lp_chr6_0G6772
- V3.Lp_chr2_0G5236
- V3.Lp_chr5_0G2418
